Metabolic network metatlas_HumanGEM of Homo sapiens (Human): one group of reactions.

- (MAR06766): 3-methoxy-4-hydroxyphenylacetaldehyde + H2O + NAD+ => 2 H+ + homovanillate + NADH [cytoplasm]. Genes: ALDH1A3 or ALDH3A1 or ALDH3B1 or ALDH3B2
- (MAR03044): H2O + neuromedin B <=> neuromedin B(1-3) + neuromedin B(4-10) [lysosome]. Genes: TPP1
- (MAR01045): 12(S)-HPETE <=> hepoxilin A3 [extracellular region]. Genes: GPX1 or GPX2 or GPX3 or GPX4 or GPX5 or GPX6 or GPX7 or GPX8 or PRDX6
- (MAR08291): GDP-L-fucose + nLc6Cer => GDP + H+ + VI2Fuc-nLc6 [Golgi apparatus]. Genes: FUT1 or FUT2
- (MAR03110): 3-oxodocosanoyl-CoA + CoA => acetyl-CoA + eicosanoyl-CoA [mitochondrion]. Genes: HADHA and HADHB and ACAA2
- (MAR01704): 25(S)DHCA-CoA + O2 => 3alpha,7alpha-dihydroxy-5beta-cholest-24-enoyl-CoA + H2O2 [peroxisome]. Genes: ACOX2
- (MAR01322): prostaglandin A2 <=> prostaglandin C2 [cytoplasm]
- (MAR06486): 9-carboxy-alpha-chromanol + ATP + CoA + 2 H2O + NAD+ + O2 => 7-carboxy-alpha-chromanol + AMP + 2 H+ + H2O2 + NADH + PPi + propanoyl-CoA [mitochondrion]. Genes: SLC27A1 or SLC27A4 or SLC27A2 or ACOT1 or ACOT2 or ACOT4 or BAAT or ACOT7 or HSD17B10 or HADH or ACOX1 or ACOX3 or HADHA or HADHB or ECHS1 or ACAA1 or ACAA2 or SLC27A3 or ACSF3 or ACOT8 or ACSF2 or AASDH or AMACR or HSD17B4
- (MAR01149): 5-oxo-6-trans-LTB4 + H+ + NADPH <=> 6,7-dihydro-5-oxo-LTB4 + NADP+ [cytoplasm]. Genes: CYP2C9 or CYP2E1 or CYP3A7 or CYP19A1 or CYP1A1 or CYP1A2 or CYP1B1 or CYP2A6 or CYP2A7 or CYP2A13 or CYP2B6 or CYP2C8 or CYP2C18 or CYP2D6 or CYP2F1 or CYP2J2 or CYP2S1 or CYP2U1 or CYP3A43 or CYP3A4 or CYP3A5 or CYP4B1 or CYP4F8 or CYP4F11 or CYP4F12 or CYP4X1 or CYP4Z1 or CYP3A7-CYP3A51P
- (MAR04265): ATP + nicotinamide ribonucleoside => ADP + H+ + nicotinamide D-ribonucleotide [cytoplasm]. Genes: NMRK1 or NMRK2
- (MAR07689): dopamine + PAPS => dopamine-3-O-sulfate + H+ + PAP [cytoplasm]. Genes: SULT1A4 or SULT1A1 or SULT1A2 or SULT1A3
- (MAR06740): salsolinol-1-carboxylate => 1,2-dehydrosalsolinol + CO2 + 2 H+ [cytoplasm]. Genes: DDC
- (MAR01488): CoA + Alpha-Linolenyl Carnitine <=> L-carnitine + linolenoyl-CoA [cytoplasm]. Genes: CPT1C or CPT1A or CPT1B
- (MAR00559): 0.0005 1-acylglycerol-3P-10,13,16,19-doco + 0.0005 1-acylglycerol-3P-10,13,16-docosa + 0.0005 1-acylglycerol-3P-10-heptade + 0.0005 1-acylglycerol-3P-11,14,17-eico + 0.0005 1-acylglycerol-3P-11,14-eicosa + 0.0005 1-acylglycerol-3P-11-docose + 0.0005 1-acylglycerol-3P-11-eico + 0.0005 1-acylglycerol-3P-12,15,18,21-tetra + 0.0005 1-acylglycerol-3P-13,16,19-doco + 0.0005 1-acylglycerol-3P-13,16-docosa + 0.0005 1-acylglycerol-3P-13-docose + 0.0005 1-acylglycerol-3P-13-eicose + 0.0005 1-acylglycerol-3P-13-octade + 0.0005 1-acylglycerol-3P-15-tetra + 0.0269 1-acylglycerol-3P-4,7,10,13,16,19-doco + 0.0124 1-acylglycerol-3P-4,7,10,13,16-docosa + 0.0043 1-acylglycerol-3P-5,8,11,14,17-eico + 0.0005 1-acylglycerol-3P-5,8,11-eico + 0.0005 1-acylglycerol-3P-5-tetrade + 0.0005 1-acylglycerol-3P-6,9,12,15,18,21-tetra + 0.0005 1-acylglycerol-3P-6,9,12,15,18-tetraco + 0.0027 1-acylglycerol-3P-6,9,12,15-octa + 0.0005 1-acylglycerol-3P-6,9-octa + 0.0101 1-acylglycerol-3P-7,10,13,16,19-docosa + 0.0031 1-acylglycerol-3P-7,10,13,16-docosa + 0.0053 1-acylglycerol-3P-7-hexade + 0.0005 1-acylglycerol-3P-7-octade + 0.0005 1-acylglycerol-3P-7-tetrade + 0.0179 1-acylglycerol-3P-8,11,14,17-eico + 0.0005 1-acylglycerol-3P-8,11-eico + 0.0005 1-acylglycerol-3P-9,12,15,18,21-tetra + 0.0005 1-acylglycerol-3P-9,12,15,18-tetraco + 0.0005 1-acylglycerol-3P-9-eicose + 0.0005 1-acylglycerol-3P-9-heptade + 0.0005 1-acylglycerol-3P-9-octade + 0.0005 1-acylglycerol-3P-9-tetrade + 0.2118 1-acylglycerol-3P-arach + 0.0266 1-acylglycerol-3P-cis-vac + 0.0228 1-acylglycerol-3P-dihomo-gamma + 0.0005 1-acylglycerol-3P-docosa + 0.0005 1-acylglycerol-3P-eico + 0.0012 1-acylglycerol-3P-gamma-lin + 0.0005 1-acylglycerol-3P-heneico + 0.0005 1-acylglycerol-3P-heptade + 0.0005 1-acylglycerol-3P-hexacosa + 0.0005 1-acylglycerol-3P-hexecose + 0.0005 1-acylglycerol-3P-laur + 0.0678 1-acylglycerol-3P-lin + 0.0019 1-acylglycerol-3P-linolen + 0.0056 1-acylglycerol-3P-myrist + 0.0005 1-acylglycerol-3P-nanode + 0.136 1-acylglycerol-3P-ol + 0.0678 1-acylglycerol-3P-palm + 0.0005 1-acylglycerol-3P-palmn + 0.0005 1-acylglycerol-3P-pentade + 0.3553 1-acylglycerol-3P-stea + 0.0005 1-acylglycerol-3P-tetraco + 0.0005 1-acylglycerol-3P-trico + 0.0005 1-acylglycerol-3P-tridec => 1-acylglycerol-3P-LD-PI pool (liver tissue) [cytoplasm]
- (MAR00443): zymosterol => 5alpha-cholesta-7,24-dien-3beta-ol [endoplasmic reticulum]. Genes: EBP
- (MAR02469): 12,13-hydroxyoctadec-9(z)-enoate + UDP-glucuronate <=> 12-O-D-glucuronoside-13-hydroxyoctadec-(9Z)-enoate + H+ + UDP [cytoplasm]. Genes: UGT2A1 or UGT1A10 or UGT1A1 or UGT1A3 or UGT1A4 or UGT1A5 or UGT1A6 or UGT1A7 or UGT1A8 or UGT1A9 or UGT2A3 or UGT2B4 or UGT2B7 or UGT3A1 or UGT3A2 or UGT2B10 or UGT2B11 or UGT2B15 or UGT2B17 or UGT2B28
- (MAR00401): AMP + gamma-linolenoyl-CoA + PPi <=> ATP + CoA + gamma-linolenate [cytoplasm]. Genes: SLC27A2 or ACSL1 or ACSBG1 or ACSBG2 or ACSL3 or ACSL4 or ACSL5 or ACSL6 or MEIKIN
- (MAR03012): 1-lyso-2-arachidonoyl-phosphatidate + H2O <=> 2-arachidonoylglycerol + Pi [endoplasmic reticulum]. Genes: PLPP3
- (MAR00484): CDP-glycerol + H2O <=> CMP + 2 H+ + sn-glycerol-3-phosphate [cytoplasm]. Genes: ADPRM
- (MAR08162): CMP-N-acetylneuraminate + sialyl-galactosylgloboside => CMP + disialylgalactosylgloboside + H+ [Golgi apparatus]. Genes: ST8SIA1
- (MAR00601): H2O + phosphatidate-LD-SM pool => 1,2-diacylglycerol-LD-SM pool + Pi [cytoplasm]. Genes: LPIN1 or LPIN2 or PLPP1 or PLPP2 or PLPP3 or PLPP4 or PLPP5 or PLPPR2 or PLPPR3 or LPIN3 or PLPPR4
- (MAR01235): 10,11-dihydro-LTB4 + H+ + NADPH + O2 => 20-OH-10,11-dihydro-LTB4 + H2O + NADP+ [endoplasmic reticulum]. Genes: CYP4F8 or CYP4F11 or CYP4F2 or CYP4F3 or CYP4F22
- (MAR06824): 5-S-glutathionyl-noradrenochrome hydroquinone <=> GSH + noradrenochrome [cytoplasm]. Genes: GSTA1 or GSTA3 or GSTT2 or GSTA2 or GSTA4 or GSTA5 or GSTK1 or GSTM1 or GSTM2 or GSTM3 or GSTM4 or GSTM5 or GSTO1 or GSTO2 or GSTP1 or GSTT2B or HPGDS or GSTZ1 or MGST1 or MGST2 or MGST3
- (MAR12328): H+ + SAH + 31-DMT or M-II, 31-O-desmethyl tacrolimus => 15,31-O-Didesmethyl-tacrolimus + SAM [endoplasmic reticulum]
- (MAR03379): H2O + Trans-2-Cis-8-Tetradecadienoyl Coenzyme A <=> (3S)-3-Hydroxy-Cis-8-Tetradecenoyl Coenzyme A [mitochondrion]. Genes: EHHADH or HADHA or HADHB or ECHS1
- (MAR05166): 801 ATP + 11 glycyl-tRNA(gly) + 802 H2O + 23 L-alanyl-tRNA(ala) + 17 L-arginyl-tRNA(arg) + 5 L-asparaginyl-tRNA(asn) + 16 L-aspartyl-tRNA(asp) + 19 L-glutaminyl-tRNA(gln) + 30 L-glutamyl-tRNA(glu) + 6 L-histidyl-tRNA(his) + 41 L-leucyl-tRNA(leu) + 22 L-lysyl-tRNA(lys) + 4 L-methionyl-tRNA(met) + 8 L-phenylalanyl-tRNA(phe) + 10 L-prolyl-tRNA(pro) + 16 L-seryl-tRNA(ser) + 12 L-threonyl-tRNA(thr) + 5 L-tryptophanyl-tRNA(trp) + 7 L-tyrosyl-tRNA(tyr) + 15 L-valyl-tRNA(val) => 801 ADP + apoA1 + 1061 H+ + 801 Pi + 23 tRNA(ala) + 17 tRNA(arg) + 5 tRNA(asn) + 16 tRNA(asp) + 19 tRNA(gln) + 30 tRNA(glu) + 11 tRNA(gly) + 6 tRNA(his) + 41 tRNA(leu) + 22 tRNA(lys) + 4 tRNA(met) + 8 tRNA(phe) + 10 tRNA(pro) + 16 tRNA(ser) + 12 tRNA(thr) + 5 tRNA(trp) + 7 tRNA(tyr) + 15 tRNA(val) [cytoplasm]. Genes: BMP1
- (MAR06496): alpha-CEHC-glucuronide + H2O => 3-carboxy-alpha-chromanol + glucuronate + H+ [cytoplasm]. Genes: GUSB or KL
- (MAR05285): 284 ATP + 568 H2O + STAR => 284 ADP + 21 alanine + 20 arginine + 11 asparagine + 10 aspartate + 5 cysteine + 22 glutamate + 17 glutamine + 21 glycine + 277 H+ + 6 histidine + 10 isoleucine + 31 leucine + 19 lysine + 12 methionine + 6 phenylalanine + 284 Pi + 12 proline + 20 serine + 12 threonine + 5 tryptophan + 4 tyrosine + 21 valine [lysosome]. Genes: CTSA or CTSB or CTSC or CTSD or CTSE or CTSF or CTSG or CTSH or CTSK or CTSL or CTSV or CTSO or CTSW or CTSZ or LGMN or NAPSA or TPP1 or CTSS
- (MAR01330): prostaglandin H2 => prostaglandin D2 [cytoplasm]. Genes: HPGDS or PTGDS
- (MAR04530): H2O + N-acetylneuraminate-9-phosphate => N-acetylneuraminate + Pi [cytoplasm]. Genes: NANP
- (MAR04593): NAD+ + xylitol => D-xylulose + H+ + NADH [cytoplasm]. Genes: SORD
- (MAR02784): 1-phosphatidyl-1D-myo-inositol-5-phosphate + H2O => PI pool + Pi [nucleus]
- (MAR03057): hexacosanoyl-CoA + O2 => (2E)-hexacosenoyl-CoA + H2O2 [peroxisome]. Genes: ACOX1 or ACOX3
- (MAR03380): H+ + NADH + 3-Oxo-Cis-8-Tetradecenoyl Coenzyme A <=> NAD+ + (3S)-3-Hydroxy-Cis-8-Tetradecenoyl Coenzyme A [mitochondrion]. Genes: HSD17B10 or HADH or EHHADH or HSD17B4
- (MAR02485): SAM + Phosphatidyl-N-Methylethanolamine => 2 H+ + SAH + Phosphatidyl-N-Dimethylethanolamine [endoplasmic reticulum]. Genes: PEMT
- (MAR01941): 21-hydroxypregnenolone + NAD+ => 11-deoxycorticosterone + H+ + NADH [cytoplasm]. Genes: HSD3B1 or HSD3B2
- (MAR06762): 3,4-dihydroxyphenylacetate + SAM => H+ + homovanillate + SAH [cytoplasm]. Genes: COMT or TOMT or LRRC51
- (MAR01191): 5-oxo-(6E)-12-epi-LTB4 + H+ + NADPH <=> 6-trans-12-epi-LTB4 + NADP+ [mitochondrion]. Genes: CBR1 or CBR3 or DHRS4
- (MAR07246): H2O + heparan sulfate, degradation product 20 => heparan sulfate, degradation product 21 + N-acetylglucosamine [lysosome]. Genes: NAGLU
- (MAR03518): 3(S)-hydroxy-tetracosa-12,15,18,21-all-cis-tetraenoyl-CoA + NADP+ <=> 3-oxo-tetracosa-12,15,18,21-all-cis-tetraenoyl-CoA + H+ + NADPH [endoplasmic reticulum]. Genes: ELOVL1
- (MAR00529): (4Z,7Z,10Z,13Z,16Z,19Z)-docosahexaenoyl-CoA + sn-glycerol-3-phosphate => 1-acylglycerol-3P-4,7,10,13,16,19-doco + CoA [cytoplasm]. Genes: GPAT2 or GPAT3 or GPAM or GPAT4
- (MAR03273): ATP + CoA + palmitolate => AMP + palmitoleoyl-CoA + PPi [mitochondrion]. Genes: ACSL1 or ACSL3 or ACSL4 or ACSL5 or ACSL6
- (MAR08107): ATP + glutamate + hexaglutamyl-folate(DHF) => ADP + H+ + heptaglutamyl-folate(DHF) + Pi [cytoplasm]. Genes: FPGS
- (MAR06492): gamma-carboxyethyl-hydroxychroman + glucuronate + H+ <=> gamma-CEHC-glucuronide + H2O [cytoplasm]. Genes: GUSB or KL
- (MAR03247): 3-oxo-11-cis-octadecenoyl-CoA + CoA => acetyl-CoA + palmitoleoyl-CoA [mitochondrion]. Genes: HADHA and HADHB and ACAA2
- (MAR01256): (18E)-20-oxo-20-CoA-LTB4 + H2O => 20-CoA-20-oxo-18r-hydroxy-LTB4 [peroxisome]. Genes: HADHA and EHHADH and ECI1 and ECI2
- (MAR00144): H+ + NADH + O2 + palmitoyl-CoA => 2 H2O + NAD+ + palmitoleoyl-CoA [cytoplasm]. Genes: SCD
- (MAR08709): 11-cis-retinal + H+ + NADPH <=> 11-cis-retinol + NADP+ [cytoplasm]. Genes: SDR16C5 or HSD17B6 or RDH5 or RDH16 or DHRS4 or DHRS4L2 or RBP3 or RLBP1
- (MAR06283): CoA + FAD + H2O + hexanoyl-CoA + NAD+ => acetyl-CoA + butyryl-CoA + FADH2 + H+ + NADH [mitochondrion]. Genes: ACADM and ECHS1 and HADH and ACAA2
- (MAR00834): H2O + GM4 => D-galactosyl-N-acylsphingosine + H+ + N-acetylneuraminate [lysosome]. Genes: NEU1 or NEU2 or NEU3 or NEU4 or TICRR
- (MAR03504): 3(S)-hydroxy-docosa-10,13,16,19-all-cis-tetraenoyl-CoA <=> H2O + trans,cis,cis,cis,cis-2,10,13,16,19-docosapentaenoyl-CoA [endoplasmic reticulum]. Genes: ELOVL1
- (MAR03854): H+ + methylglyoxal + NADH => lactaldehyde + NAD+ [cytoplasm]. Genes: AKR1B10 or AKR1B1
- (MAR12519): atorvastatin-acyl-glucuronide / G2 => glucuronate + atorvastatin-lactone [endoplasmic reticulum]
- (MAR00453): glyceraldehyde + H+ + NADPH <=> glycerol + NADP+ [cytoplasm]. Genes: ADH5 or AKR1B10 or ADH4 or ADH6 or ADH7 or ADH1A or ADH1C or AKR1A1 or AKR1B1 or ADH1B
- (MAR02100): 17beta-estradiol-2,3-semiquinone + 2 H2O <=> 2-hydroxyestradiol-17beta + H+ + H2O2 [lysosome]. Genes: PRDX6 or EPX or LPO or MPO or TPO
- (MAR09530): H2O + N4-(acetyl-beta-D-glucosaminyl)asparagine => aspartate + H+ + N-acetyl-beta-D-glucosaminylamine [cytoplasm]. Genes: AGA
- (MAR00103): (2E)-hexadecenoyl-CoA + L-carnitine <=> CoA + hexadecenoylcarnitine(9) [cytoplasm]. Genes: CPT1C or CPT1A or CPT1B
- (MAR07863): CDP + UDP <=> CTP + UMP [cytoplasm]. Genes: CMPK1
- (MAR06767): 3-methoxy-4-hydroxyphenylacetaldehyde + H2O + NADP+ => 2 H+ + homovanillate + NADPH [cytoplasm]. Genes: ALDH1A3 or ALDH3A1 or ALDH3B1 or ALDH3B2
- (MAR03318): 1-phosphatidyl-1D-myo-inositol-3-phosphate + ATP => ADP + H+ + phosphatidylinositol-3,5-bisphosphate [Golgi apparatus]. Genes: PIP5K1A or PIP5K1B or PIP5K1C
- (MAR05075): 3,6-Dodecadienoyl Coenzyme A => 2,6-Dodecadienoyl Coenzyme A [mitochondrion]. Genes: ECI1
- (MAR04440): 5,10-methenyl-THF + NADH <=> 5,10-methylene-THF + NAD+ [mitochondrion]. Genes: MTHFD2L or MTHFD2
- (MAR01281): 10,11-dihydro-12-epi-LTB4 + NADP+ <=> 10,11-dihydro-12-oxo-LTB4 + H+ + NADPH [mitochondrion]. Genes: CBR1 or CBR3 or DHRS4
- (MAR02128): 2 ferrocytochrome B5 + 2 H+ + O2 + stearoyl-CoA => 2 ferricytochrome B5 + 2 H2O + oleoyl-CoA [cytoplasm]. Genes: SCD5 or SCD
- (MAR04267): ATP + H+ + nicotinamide D-ribonucleotide => NAD+ + PPi [mitochondrion]. Genes: NMNAT1 or NMNAT2 or NMNAT3
- (MAR01319): 6-oxo-prostaglandin E1 + H+ + NADH <=> 6-oxo-prostaglandin F1alpha + NAD+ [cytoplasm]
- (MAR07308): (alpha-D-mannosyl)8-beta-D-mannosyl-diacetylchitobiosyl-L-asparagine (protein) + H2O => (alpha-D-mannosyl)7-beta-D-mannosyl-diacetylchitobiosyl-L-asparagine, isoform A (protein) + mannose [Golgi apparatus]. Genes: MAN1A1 or MAN1A2 or MAN1B1 or MAN1C1
- (MAR05378): CoA + H2O + NAD+ + 2,7,10,13,16-Docosapentenoyl Coenzyme A => acetyl-CoA + H+ + NADH + 5,8,11,14-Eicosatetraenoyl Coenzyme A [mitochondrion]. Genes: HADHA and HADHB
- (MAR01970): 5-androstene-3,17-dione + H+ + NAD+ => 4-androstene-3,17-dione + NADH [cytoplasm]. Genes: HSD3B1 or HSD3B2
- (MAR08525): H2O + PC-LD pool => choline + H+ + phosphatidate-LD-PC pool [endoplasmic reticulum]. Genes: PLD1 or PLD2 or PLD3 or PLD4
- (MAR07008): (1R,2S)-naphthalene 1,2-oxide => 1-naphthol [cytoplasm]
- (MAR08764): H2O + lactose => galactose + glucose [lysosome]. Genes: LCT
- (MAR08413): 2 H+ + 2 O2- => H2O2 + O2 [nucleus]. Genes: SOD1
- (MAR05180): CoA + H2O + myristoyl-CoA + NAD+ + O2 => acetyl-CoA + H+ + H2O2 + lauroyl-CoA + NADH [peroxisome]. Genes: ACOX1 and HSD17B4 and EHHADH and ACAA1
- (MAR03787): acetoacetate + succinyl-CoA => acetoacetyl-CoA + succinate [mitochondrion]. Genes: OXCT1 or OXCT2
- (MAR02218): 3-hydroxyhexacosanoyl-CoA => (2E)-hexacosenoyl-CoA + H2O [cytoplasm]. Genes: HACD1 or HACD2 or HACD3 or HACD4 or HIGD2A
- (MAR11182): 2 H2O + Tryptophanyl-Isoleucyl-Tryptophan <=> isoleucine + 2 tryptophan [cytoplasm]
- (MAR06398): ATP + H+ + lipoic acid => lipoyl-AMP + PPi [cytoplasm]. Genes: LIPT1
- (MAR02800): CoA + pentadecanoylcarnitine <=> L-carnitine + pentadecanoyl-CoA [endoplasmic reticulum]. Genes: CRAT
- (MAR08792): H2O + phosphopantetheine => pantetheine + Pi [cytoplasm]
- (MAR06322): CoA + H2O + NAD+ + O2 + 5-Octenoyl Coenzyme A => acetyl-CoA + H+ + H2O2 + NADH + 3-Hexenoyl Coenzyme A [peroxisome]. Genes: ACOX1 and HSD17B4 and EHHADH and ACAA1
- (MAR02323): H+ + NADPH + 3-Oxostearoyl-ACP => NADP+ + 3-Hydroxystearoyl-ACP [cytoplasm]. Genes: FASN
- (MAR04166): 6-pyruvoyltetrahydropterin + H+ + NADPH => 6-lactoyl-5,6,7,8-tetrahydropterin + NADP+ [cytoplasm]. Genes: SPR
- (MAR00121/MAR00607): CDP-diacylglycerol-LD-PI pool + PPi <=> CTP + H+ + phosphatidate-LD-PI pool [cytoplasm]. Genes: CDS1 or CDS2
- (MAR03922): acetyl-CoA + L-cystathionine <=> CoA + H+ + N-acetyl-L-cystathionine [mitochondrion]. Genes: NAGS
- (MAR03525): 3-oxo-4(R),8-dimethyl-nonanoyl-CoA + CoA => 2(R),6-dimethyl-heptanoyl-CoA + acetyl-CoA [mitochondrion]. Genes: HADHA and HADHB and ACAA2
- (MAR11153): arginine + cysteine + serine <=> 2 H2O + Seryl-Cysteinyl-Arginine [cytoplasm]
- (MAR04608): (S)-dihydroorotate + H2O <=> H+ + N-carbamoyl-L-aspartate [cytoplasm]. Genes: CAD
- (MAR00743): gamma-linolenoyl-CoA + 5 H+ + malonyl-CoA + 4 NADPH + O2 => CO2 + CoA + dihomo-gamma-linolenoyl-CoA + 3 H2O + 4 NADP+ [cytoplasm]. Genes: ELOVL2 or ELOVL5 or ELOVL6 or ELOVL4
- (MAR09573): 4-hydroxy-all-trans-retinyl-acetate + UDP-glucuronate => H+ + rac-4-hydroxy-4-O-(beta-D-glucuronide)-all-trans-retinyl-acetate + UDP [cytoplasm]. Genes: UGT2A1 or UGT1A10 or UGT1A1 or UGT1A3 or UGT1A4 or UGT1A5 or UGT1A6 or UGT1A7 or UGT1A8 or UGT1A9 or UGT2A3 or UGT2B4 or UGT2B7 or UGT3A1 or UGT3A2 or UGT2B10 or UGT2B11 or UGT2B15 or UGT2B17 or UGT2B28
- (MAR02140): (24R)-24,25-dihydroxycalciol + H+ + NADH + O2 => calcitetrol + H2O + NAD+ [mitochondrion]. Genes: CYP24A1
- (MAR01769): 4-cholesten-7alpha,27-diol-3-one + H+ + NADPH => 5beta-cholestan-7alpha,27-diol-3-one + NADP+ [cytoplasm]. Genes: AKR1D1
- (MAR00011): fatty acid-chylomicron pool + fatty acid-VLDL pool => 2 fatty acid-uptake pool [extracellular region]
- (MAR11152): arginine + serine + tryptophan <=> 2 H2O + Seryl-Arginyl-Tryptophan [cytoplasm]
- (MAR01655): acrylyl-CoA + H2O => 3-hydroxypropionyl-CoA [peroxisome]. Genes: EHHADH
- (MAR12511): H2O + atorvastatin-lactone => H+ + atorvastatin-acid [cytoplasm]. Genes: PON3
- (MAR07530): chondroitin sulfate C (GalNAc6S-GlcA), degradation product 3 + H2O => chondroitin sulfate C (GalNAc6S-GlcA), degradation product 4 + H+ + sulfate [lysosome]. Genes: GLB1 and GALNS and NEU1 and CTSA
- (MAR00514): docosanoyl-CoA + sn-glycerol-3-phosphate => 1-acylglycerol-3P-docosa + CoA [cytoplasm]. Genes: GPAT2 or GPAT3 or GPAM or GPAT4
- (MAR04082): AMP + H2O => adenosine + Pi [mitochondrion]. Genes: NT5C or NT5M or NT5C1A or NT5C1B or NT5C3A or NT5C3B or NT5C2 or NT5E or NT5C1B-RDH14 or ACP3 or RBAK
- (MAR06843): 3,5-diiodo-L-thyronine + UDP-glucuronate => 3,5-diiodo-L-thyronine-beta-D-glucuronoside + H+ + UDP [endoplasmic reticulum]. Genes: UGT2A1 or UGT1A10 or UGT1A1 or UGT1A3 or UGT1A4 or UGT1A5 or UGT1A6 or UGT1A7 or UGT1A8 or UGT1A9 or UGT2A3 or UGT2B4 or UGT2B7 or UGT3A1 or UGT3A2 or UGT2B10 or UGT2B11 or UGT2B15 or UGT2B17 or UGT2B28
- (MAR09800): ADP + H+ + sedoheptulose-1-phosphate <=> ATP + sedoheptulose [cytoplasm]. Genes: KHK
- (MAR03802): AKG + 2 H+ + NADH + NH3 <=> glutamate + H2O + NAD+ [mitochondrion]. Genes: GLUD1 or GLUD2
- (MAR04427): carnosine + H2O => beta-alanine + histidine [cytoplasm]. Genes: CNDP2 or CNDP1
- (MAR01418): 4-hydroperoxy-H4-neuroprostane + 2 H+ <=> 4-hydroxy-D4-neuroprostane + H2O [cytoplasm]
- (MAR00365): (7Z,10Z,13Z,16Z,19Z)-docosapentaenoyl-CoA + AMP + PPi <=> ATP + CoA + DPA [cytoplasm]. Genes: SLC27A2 or ACSL1 or ACSBG1 or ACSBG2 or ACSL3 or ACSL4 or ACSL5 or ACSL6 or MEIKIN
- (MAR01397): geranyl-PP + isopentenyl-pPP => farnesyl-PP + PPi [peroxisome]. Genes: FDPS
- (MAR06566): 1D-myo-inositol-1,3,4-trisphosphate + ATP => 1D-myo-inositol-1,3,4,5-tetrakisphosphate + ADP + H+ [cytoplasm]. Genes: ITPK1
- (MAR07390): H2O + keratan sulfate I, degradation product 13 => keratan sulfate I, degradation product 14 + N-acetylglucosamine [lysosome]. Genes: HEXA or HEXB or HEXD
- (MAR01291): 20-COOH-LTE4-CoA + O2 => (18E)-20-oxo-20-CoA-LTE4 + H2O2 [peroxisome]. Genes: ACOX1 or ACOX3
- (MAR08488): H2O + XTP => H+ + PPi + xanthosine-5-phosphate [cytoplasm]. Genes: ITPA
- (MAR10992): 2 arginine + methionine <=> 2 H2O + Arginyl-Arginyl-Metheonine [cytoplasm]
- (MAR05379): CoA + H2O + NAD+ + 2,7,10,13,16-Docosapentenoyl Coenzyme A => acetyl-CoA + H+ + NADH + 5,8,11,14-Eicosatetraenoyl Coenzyme A [peroxisome]. Genes: HSD17B4 and EHHADH and ACAA1
- (MAR11529): H2O + O2 + Adipoyl Coenzyme A => H2O2 + 3-Hydroxy-Adipoyl Coenzyme A [peroxisome]. Genes: (ACOX1 and ECH1) or (ACOX1 and EHHADH)
- (MAR01279): 3(S),10(R)-OH-octadeca-6-trans-4,12-cis-trienoyl-CoA + H2O => 3(S),10(R)-OH-octadeca-6-trans-4,12-cis-trienoate + CoA + H+ [peroxisome]. Genes: ACOT1 or ACOT2 or ACOT4 or ACOT6 or BAAT or ACOT7
- (MAR07038): chloral hydrate + H+ + NADH => H2O + NAD+ + trichloroethanol [cytoplasm]. Genes: ADH5 or ADH4 or ADH6 or ADH7 or ADHFE1 or ADH1A or ADH1C or ADH1B
- (MAR12397): H+ + NADPH + O2 + atorvastatin-lactone => H2O + NADP+ + 4-hydroxy-atorvastatin-lactone / para-hydroxy-atorvastatin lactone [endoplasmic reticulum]. Genes: CYP3A4 or CYP3A5
- (MAR07061): 4-(n-nitrosomethylamino)-1-(3-pyridyl)-1-butanone + H+ + NADPH + O2 => 4-hydroxy-4-(methylnitrosoamino)-1-(3-pyridinyl)-1-butanone + H2O + NADP+ [cytoplasm]. Genes: CYP2E1 or CYP2A6 or CYP2A7 or CYP2A13 or CYP2D6
- (MAR05131): alanine + ATP + tRNA(ala) => AMP + L-alanyl-tRNA(ala) + PPi [cytoplasm]. Genes: AARS1
- (MAR01407): 14-peroxy-docosahexaenoate + H+ <=> DHA + O2- [cytoplasm]
- (MAR06460): 5-nitro-gamma-tocopherol + H2O <=> gamma-tocopherol + H+ + peroxynitrite [cytoplasm]
- (MAR04370): 1,3-bisphospho-D-glycerate + H2O => 3-phospho-D-glycerate + H+ + Pi [cytoplasm]. Genes: ACYP1 or ACYP2
- (MAR03386): 2(S)-pristanal + H2O + NAD+ <=> 2 H+ + NADH + pristanic acid [peroxisome]
- (MAR02911): CoA + tetracosanoylcarnitine <=> L-carnitine + tetracosanoyl-CoA [endoplasmic reticulum]. Genes: CRAT
- (MAR06833): ATP + CoA + Suberic Acid => AMP + PPi + Suberyl Coenzyme A [cytoplasm]
- (MAR11197): aspartate + tryptophan + valine <=> 2 H2O + Tryptophanyl-Valyl-Aspartate [cytoplasm]
- (MAR07422): H2O + keratan sulfate I, degradation product 37 => keratan sulfate I, degradation product 38 + N-acetylglucosamine [lysosome]. Genes: HEXA or HEXB or HEXD
- (MAR01723): chenodeoxycholoyl-CoA + taurine => CoA + taurochenodeoxycholate [cytoplasm]. Genes: BAAT
- (MAR01776): cholesterol + H+ + NADPH + O2 => 25-hydroxycholesterol + H2O + NADP+ [endoplasmic reticulum]. Genes: CH25H
- (MAR06649): H+ + NADPH + O2 + retinal => 4-OH-retinal + H2O + NADP+ [endoplasmic reticulum]. Genes: CYP1A2
- (MAR11206): arginine + leucine + tyrosine <=> 2 H2O + Tyrosyl-Leucyl-Arginine [cytoplasm]
- (MAR02238): 3-hydroxynonanoyl-[ACP] => (2E)-nonenoyl-[ACP] + H2O [cytoplasm]. Genes: FASN
- (MAR01739): 4-cholesten-7alpha,24(S)-diol-3-one + H+ + NADPH + O2 => 4-cholesten-7alpha,12alpha,24(S)-triol-3-one + H2O + NADP+ [cytoplasm]. Genes: CYP8B1
- (MAR03712): cholesterol-ester-docosa + H2O => behenic acid + cholesterol + H+ [endoplasmic reticulum]. Genes: CEL or LIPA
- (MAR05383): 3,7,10,13,16-Docosapentenoyl Coenzyme A => 2,7,10,13,16-Docosapentenoyl Coenzyme A [mitochondrion]. Genes: ECI1
- (MAR08772): ATP + D-xylulose => ADP + D-xylulose-1-phosphate + H+ [cytoplasm]. Genes: KHK
- (MAR04347): 3-ureidopropionate + H+ + H2O => beta-alanine + CO2 + NH3 [cytoplasm]. Genes: UPB1
- (MAR03643): (7Z)-octadecenoyl-CoA + cholesterol => cholesterol-ester-7-octade + CoA [endoplasmic reticulum]. Genes: SOAT1 or SOAT2
- (MAR12443): H+ + NADPH + O2 + simvastatin lactone form => 2 H2O + NADP+ + 6'-exomethylene-simvastatin-lactone form [endoplasmic reticulum]. Genes: CYP2C8 or CYP2D6 or CYP3A4 or CYP3A5
- (MAR00055): (alpha-D-mannosyl)2-beta-D-mannosyl-N-acetylglucosamine + 2 H2O => beta-1,4-mannose-N-acetylglucosamine + 2 mannose [cytoplasm]. Genes: MAN2C1
- (MAR04400): GDP-4-dehydro-6-deoxy-D-mannose + H+ + NADH => GDP-L-fucose + NAD+ [cytoplasm]. Genes: GFUS
- (MAR02850): CoA + heneicosanoylcarnitine <=> heneicosanoyl-CoA + L-carnitine [endoplasmic reticulum]. Genes: CRAT
- (MAR07024): aflatoxin B1 diol => aflatoxin B1 dialdehyde + H+ [cytoplasm]
- (MAR08066): 3-sulfopyruvate + glutamate <=> AKG + L-cysteate [cytoplasm]. Genes: GOT2 or GOT1
- (MAR03575): cholesterol-ester-6,9,12,15-octa + H2O => cholesterol + H+ + stearidonic acid [lysosome]. Genes: CEL or LIPA
- (MAR02574): 5(S),6(S)-epoxy-15(R)-HEPE + H2O => 15-epi-lipoxin B5 [endoplasmic reticulum]. Genes: EPHX1 or EPHX2
- (MAR03339): H2O + trans,cis-2,11-eicosadienoyl-CoA => 3(S)-hydroxy-11-cis-eicosenoyl-CoA [peroxisome]. Genes: HADHA and EHHADH and ECI1 and ECI2
- (MAR06473): 7-carboxy-gamma-chromanol + ATP + CoA + 2 H2O + NAD+ + O2 => 5-carboxy-gamma-chromanol + acetyl-CoA + AMP + 2 H+ + H2O2 + NADH + PPi [mitochondrion]. Genes: SLC27A1 or SLC27A4 or SLC27A2 or ACOT1 or ACOT2 or ACOT4 or BAAT or ACOT7 or HSD17B10 or HADH or ACOX1 or ACOX3 or HADHA or HADHB or ECHS1 or ACAA1 or ACAA2 or SLC27A3 or ACSF3 or ACOT8 or ACSF2 or AASDH or AMACR or HSD17B4
- (MAR07055): 1a,11b-dihydro-4,9-dimethylbenz[a]anthra[3,4-b]oxirene + H2O => trans-3,4-dihydro-3,4-dihydroxy-7,12-dimethylbenz[a]anthracene [cytoplasm]. Genes: EPHX1
- (MAR01585): 7alpha-hydroxycholesterol + NADP+ => 7alpha-hydroxycholest-4-en-3-one + H+ + NADPH [endoplasmic reticulum]. Genes: HSD3B7
- (MAR01014): 14,15-DiHETE + 2 H+ + O2 => H2O + lipoxin B4 [nucleus]. Genes: ALOX5
- (MAR07543): chondroitin sulfate D (GlcNAc6S-GlcA2S), free chain + 2 H2O => chondroitin sulfate D (GlcNAc6S-GlcA2S), degradation product 2 + H+ + N-acetylgalactosamine + sulfate [lysosome]. Genes: HEXA or HEXB or HEXD
- (MAR07394): H2O + keratan sulfate I, degradation product 16 => keratan sulfate I, degradation product 17 + N-acetylglucosamine [lysosome]. Genes: HEXA or HEXB or HEXD
- (MAR11064): 2 cysteine + histidine <=> 2 H2O + Histidyl-Cystyl-Cysteine [cytoplasm]
- (MAR10444): acetyl-CoA + homoserine => CoA + H+ + Acetylhomoserine [mitochondrion]
- (MAR07326): n2m2masn + UDP-N-acetylglucosamine => H+ + n2m2nmasn + UDP [Golgi apparatus]. Genes: MGAT3
- (MAR07625): [protein]-L-arginine + H2O + NAD+ => [protein] + H+ + N(omega)-(ADP-D-ribosyl)-L-arginine + nicotinamide [cytoplasm]. Genes: SIRT6 or ART1 or ART3 or ART4 or ART5
- (MAR02264): 3-oxoheneicosanoyl-CoA + H+ + NADPH => 3-hydroxyheneicosanoyl-CoA + NADP+ [cytoplasm]. Genes: HSD17B12
- (MAR12174): UDP-glucuronate + Chenodeoxycholate => UDP + Chenodeoxycholic acid-24glucuronide, CDCA-24G [cytoplasm]. Genes: UGT2A1 or UGT1A3 or UGT2A3
- (MAR03679): (6Z,9Z,12Z,15Z,18Z)-tetracosapentaenoyl-CoA + cholesterol => cholesterol-ester-6,9,12,15,18-tetraco + CoA [endoplasmic reticulum]. Genes: SOAT1 or SOAT2
- (MAR03281): H2O + trans,cis,cis-2,7,10-hexadecatrienoyl-CoA => (3S)-3-hydroxy-cis,cis-palmito-7,10-dienoyl-CoA [mitochondrion]. Genes: HADHA and ECHS1 and EHHADH
- (MAR11011): asparagine + aspartate + phenylalanine <=> 2 H2O + Asparaginyl-Phenylalanyl-Aspartate [cytoplasm]
- (MAR11515): H2O + 3-Hydroxy-Glutaryl Coenzyme A => CoA + H+ + 3-Hydroxy-Glutarate [mitochondrion]
- (MAR02713): CoA + octadecatrienoylcarnitine <=> L-carnitine + linolenoyl-CoA [mitochondrion]. Genes: CPT2 or CRAT
- (MAR07468): core 6 + H2O => N-acetylglucosamine + Tn-antigen [lysosome]
- (MAR12468): PAPS + acetaminophen/paracetamol => H+ + PAP + sulphate-conjugate-acetaminophen [cytoplasm]. Genes: SULT1A1
- (MAR01159): 5-oxo-12(R)-hydroxy-eicosa-(8E,10E,14Z)-trienoyl-CoA + AMP + PPi <=> 6,7-dihydro-5-oxo-LTB4 + ATP + CoA [endoplasmic reticulum]. Genes: SLC27A2 or ACSL1 or ACSBG1 or ACSBG2 or ACSL3 or ACSL4 or ACSL5 or ACSL6 or MEIKIN
- (MAR07096): 1,1-dichloroethylene + H+ + NADPH + O2 => chloroacetyl chloride + H2O + NADP+ [cytoplasm]. Genes: CYP2C9 or CYP3A7 or CYP1A1 or CYP1B1 or CYP2C8 or CYP2C18 or CYP2C19 or CYP3A43 or CYP3A4 or CYP3A5 or CYP3A7-CYP3A51P
- (MAR08466): 2 CDP <=> CMP + CTP [nucleus]. Genes: CMPK1
- (MAR09575): 5-methyltetrahydropteroyltri-L-glutamate + selenohomocysteine => selenomethionine + tetrahydropteroyltri-L-glutamate [cytoplasm]. Genes: MTR
- (MAR02052): 4-hydroxyestrone + SAM <=> 4-methoxyestrone + H+ + SAH [cytoplasm]. Genes: COMT or TOMT or LRRC51
- (MAR02074): 2-hydroxyestrone-4-S-glutathione <=> estrone-2,3-quinone + GSH [endoplasmic reticulum]. Genes: GSTA1 or GSTA3 or GSTT2 or GSTA2 or GSTA4 or GSTA5 or GSTK1 or GSTM1 or GSTM2 or GSTM3 or GSTM4 or GSTM5 or GSTO1 or GSTO2 or GSTP1 or GSTT2B or HPGDS or GSTZ1 or MGST1 or MGST2 or MGST3
- (MAR04787): 4-hydroxy-2-oxoglutarate => glyoxalate + pyruvate [mitochondrion]. Genes: HOGA1
- (MAR01658): H+ + PS-LD pool => CO2 + PE-LD pool [mitochondrion]. Genes: PISD
- (MAR00827): GM3 + UDP-N-acetyl-D-galactosamine => GM2 + H+ + UDP [cytoplasm]. Genes: B4GALNT1
- (MAR01325): NAD+ + prostaglandin F2alpha => H+ + NADH + prostaglandin H2 [cytoplasm]. Genes: AKR1C3
- (MAR03109): 3-hydroxydocosanoyl-CoA + NAD+ => 3-oxodocosanoyl-CoA + H+ + NADH [mitochondrion]. Genes: HADHA and HSD17B10 and HADH
- (MAR07697): dTDP-glucose => 4,6-dideoxy-4-oxo-dTDP-D-glucose + H2O [cytoplasm]. Genes: TGDS
- (MAR02887): 5beta-cholestan-3alpha,7alpha,12alpha-triol + H+ + NADPH + O2 => 5beta-cholestane-3alpha,7alpha,12alpha,25-tetrol + H2O + NADP+ [cytoplasm]
- (MAR02305): H+ + malonyl-CoA + oleoyl-CoA => 3-oxo-11-cis-eicosenoyl-CoA + CO2 + CoA [cytoplasm]. Genes: ELOVL2 or ELOVL5 or ELOVL6 or ELOVL1 or ELOVL3 or ELOVL4 or ELOVL7
- (MAR00540): (6Z,9Z,12Z,15Z,18Z)-tetracosapentaenoyl-CoA + sn-glycerol-3-phosphate => 1-acylglycerol-3P-6,9,12,15,18-tetraco + CoA [cytoplasm]. Genes: GPAT2 or GPAT3 or GPAM or GPAT4
- (MAR04398): 2-deoxy-D-ribose-5-phosphate <=> acetaldehyde + GAP [cytoplasm]. Genes: DERA
- (MAR07371): keratan sulfate I biosynthesis, precursor 36 + PAPS => H+ + keratan sulfate I + PAP [Golgi apparatus]. Genes: CHST7 or CHST1 or CHST3
- (MAR04810): 5-phosphoribosyl-4-carboxy-5-aminoimidazole + aspartate + ATP => ADP + H+ + Pi + SAICAR [cytoplasm]. Genes: PAICS
- (MAR03807): AKG + ornithine <=> glutamate + L-glutamate 5-semialdehyde [mitochondrion]. Genes: OAT
- (MAR11054): alanine + glutamate + tryptophan <=> 2 H2O + Glutamyl-Tryptophanyl-Alanine [cytoplasm]
- (MAR00289): (13Z)-eicosenoic acid + ATP + CoA <=> (13Z)-eicosenoyl-CoA + AMP + PPi [cytoplasm]. Genes: SLC27A2 or ACSL1 or ACSBG1 or ACSBG2 or ACSL3 or ACSL4 or ACSL5 or ACSL6 or MEIKIN
- (MAR00153): ATP + CoA + propanoate => AMP + PPi + propanoyl-CoA [cytoplasm]. Genes: ACSS2 or ACSS3 or ACSS1
- (MAR11520): FAD + glutaryl-CoA => FADH2 + Glutaconyl Coenzyme A [mitochondrion]
- (MAR09476): H2O + TRH => 5-oxoproline + histidyl-prolinamide [cytoplasm]. Genes: TRHDE
- (MAR03157): (2E)-hexenoyl-CoA + H2O => (S)-hydroxyhexanoyl-CoA [mitochondrion]. Genes: HADHA and ECHS1 and EHHADH
- (MAR02063): 2-hydroxyestrone + H+ + H2O2 <=> estrone-2,3-semiquinone + 2 H2O [endoplasmic reticulum]. Genes: PRDX6 or EPX or LPO or MPO or TPO
- (MAR03524): 3(S)-hydroxy-4(R),8-dimethyl-nonanoyl-CoA + NAD+ => 3-oxo-4(R),8-dimethyl-nonanoyl-CoA + H+ + NADH [mitochondrion]. Genes: HADHA and HSD17B10 and HADH
- (MAR02830): (9E)-octadecenoylcarnitine + CoA => (9E)-octadecenoyl-CoA + L-carnitine [endoplasmic reticulum]. Genes: CRAT
- (MAR04030): ADP + CTP <=> ATP + CDP [mitochondrion]. Genes: NME3 or NME6 or NME1 or NME2 or NME4 or NME5 or NME7
- (MAR06495): 3-carboxy-alpha-chromanol + UDP-glucuronate => alpha-CEHC-glucuronide + UDP [cytoplasm]. Genes: UGT2A1 or UGT1A10 or UGT1A1 or UGT1A3 or UGT1A4 or UGT1A5 or UGT1A6 or UGT1A7 or UGT1A8 or UGT1A9 or UGT2A3 or UGT2B4 or UGT2B7 or UGT3A1 or UGT3A2 or UGT2B10 or UGT2B11 or UGT2B15 or UGT2B17 or UGT2B28
- (MAR13083): H+ + hypotaurine + NADH + O2 => H2O + NAD+ + taurine [cytoplasm]. Genes: FMO1
- (MAR04548): 6-hydroxymelatonin + H+ <=> hydroxide + melatonin [cytoplasm]. Genes: CYP1A1 or CYP1A2 or CYP1B1
- (MAR05143): ATP + methionine + tRNA(met) => AMP + L-methionyl-tRNA(met) + PPi [cytoplasm]. Genes: MARS1
- (MAR05297): AKG + CoA + NAD+ => CO2 + NADH + succinyl-CoA [mitochondrion]. Genes: DLD and OGDH and DLST
- (MAR08577): H2O + maltopentaose => glucose + maltotetraose [extracellular region]. Genes: AMY1 or AMY2B or AMY2A or AMY1B or AMY1C or LYZL1
- (MAR04660): 4-imidazolone-5-propanoate + H2O => H+ + N-formimino-L-glutamate [cytoplasm]. Genes: AMDHD1
- (MAR03832): arginine + H2O => citrulline + H+ + NH3 [cytoplasm]
- (MAR00846): CMP-N-acetylneuraminate + GT1b => CMP + GQ1b + H+ [cytoplasm]. Genes: ST8SIA5
- (MAR01430): 17-hydroperoxy-H4-neuroprostane + 2 H+ <=> 17-hydroxy-E4-neuroprostane + H2O [cytoplasm]
- (MAR00452): (2E)-octadecenoyl-CoA + L-carnitine <=> (9E)-octadecenoylcarnitine + CoA [cytoplasm]. Genes: CPT1C or CPT1A or CPT1B
- (MAR01408): 16-peroxy-docosahexaenoate + H+ <=> DHA + O2- [cytoplasm]
- (MAR01338): 15-deoxy-delta-12,14-PGD2 + H2O <=> prostaglandin D2 [cytoplasm]
- (MAR02002): 5alpha-pregnane-3,20-dione + NADP+ <=> H+ + NADPH + progesterone [cytoplasm]. Genes: SRD5A1 or SRD5A2 or SRD5A3
- (MAR03422): (4Z,7Z,10Z,13Z,16Z)-docosapentaenoyl-CoA + 10 CoA + 5 FAD + 10 H2O + 10 NAD+ => 11 acetyl-CoA + 5 FADH2 + 10 H+ + 10 NADH [mitochondrion]. Genes: ACADM or HSD17B10 or HADH or ACAD9 or ACADVL or ACADL or HADHA or HADHB or ECHS1 or ACAA1 or ACAA2
- (MAR00145): H+ + linolenoyl-CoA + NADH + O2 => (6Z,9Z,12Z,15Z)-octadecatetraenoyl-CoA + 2 H2O + NAD+ [cytoplasm]. Genes: FADS2
- (MAR04632): dAMP + H2O => deoxyadenosine + Pi [cytoplasm]. Genes: NT5C or NT5M or NT5C1A or NT5C1B or NT5C3A or NT5C3B or NT5C2 or NT5E or NT5C1B-RDH14 or ACP3 or RBAK
- (MAR03862): asparagine + H2O => aspartate + H+ + NH3 [mitochondrion]. Genes: ASPG or ASRGL1
- (MAR02357): dGDP + H2O + oxidized thioredoxin => GDP + thioredoxin [mitochondrion]. Genes: (RRM1 and RRM2B and RRM2 and TXN2) or (RRM1 and RRM2B and RRM2 and TXN)
- (MAR09494): [myosin light chain]-phosphate + H2O => [myosin light chain] + H+ + Pi [cytoplasm]
- (MAR03516): 10,13,16,19-docosatetraenoyl-CoA + H+ + malonyl-CoA => 3-oxo-tetracosa-12,15,18,21-all-cis-tetraenoyl-CoA + CO2 + CoA [endoplasmic reticulum]. Genes: ELOVL2 or ELOVL5 or ELOVL6 or ELOVL1
- (MAR12168): cholate + UDP-glucuronate => UDP + Cholic acid-24glucuronide, CA-24G [endoplasmic reticulum]. Genes: UGT2A1
- (MAR11408): farnesyl-PP + isopentenyl-pPP => PPi + 2-Trans,6-Trans,10-Trans-Geranylgeranyl Diphosphate [cytoplasm]. Genes: GGPS1
- (MAR06923): AKG + leucine => 4-methyl-2-oxopentanoate + glutamate [cytoplasm]. Genes: BCAT1
- (MAR02929): (6Z,9Z,12Z,15Z,18Z)-tetracosapentaenoylcarnitine + CoA <=> (6Z,9Z,12Z,15Z,18Z)-tetracosapentaenoyl-CoA + L-carnitine [endoplasmic reticulum]. Genes: CRAT
- (MAR09797): adenine + H2O => hypoxanthine + NH3 [cytoplasm]
- (MAR01341): glycerol + H+ + prostaglandin E2 <=> H2O + prostaglandin-PGE2-glyceryl ester [cytoplasm]
- (MAR02641): H2O + neocasomorphin <=> isoleucine + neocasomorphin (1-5) [extracellular region]. Genes: ACE2
- (MAR02527): 1-pyrroline + H2O <=> 4-aminobutanal [cytoplasm]
- (MAR04066): ATP + pyridoxine => ADP + H+ + pyridoxine-phosphate [cytoplasm]. Genes: PDXK
- (MAR04542): O2-4a-cyclic-tetrahydrobiopterin <=> quinonoid dihydrobiopterin [nucleus]. Genes: PCBD2 or PCBD1
- (MAR02901): (11Z,14Z)-eicosadienoyl-CoA + L-carnitine <=> CoA + eicosadienoylcarnitine [endoplasmic reticulum]. Genes: CRAT
- (MAR06855): iodide + NADP+ + triiodothyronine <=> NADPH + thyroxine [endoplasmic reticulum]. Genes: DIO1 or DIO2
- (MAR09518): guanine + tRNA-queuine <=> queuine + tRNA-guanine [cytoplasm]. Genes: QTRT2 or QTRT1
- (MAR00919): ceramide pool + UDP-galactose => D-galactosyl-N-acylsphingosine + H+ + UDP [cytoplasm]. Genes: UGT8
- (MAR00764): (2E)-hexadecenoyl-CoA + 4 CoA + 3 FAD + 4 H2O + 4 NAD+ => 4 acetyl-CoA + 3 FADH2 + 4 H+ + 4 NADH + octanoyl-CoA [mitochondrion]. Genes: ACADM or ACADS
- (MAR03492): (11Z,14Z)-eicosadienoyl-CoA + NADP+ <=> H+ + NADPH + trans,cis,cis-2,11,14-eicosatrienoyl-CoA [endoplasmic reticulum]. Genes: ELOVL1
- (MAR03067): (2E)-docosenoyl-CoA + H2O => 3-hydroxydocosanoyl-CoA [peroxisome]. Genes: HADHA and EHHADH and ECI1 and ECI2
- (MAR01098): 13,14-dihydro-15-oxo-lipoxin A4 + NADP+ <=> 15-oxo-lipoxin A4 + H+ + NADPH [cytoplasm]. Genes: HSD3B7 or ADH5 or AKR1B10 or AKR1B15 or AKR1C1 or AKR1C4 or CBR4 or CTBP1 or SDR42E1 or HSD17B11 or HSD17B14 or HSD17B8 or HSD11B1L or HSD11B2 or DHRS2 or BDH2 or SDR9C7 or HTATIP2 or MDH1B or RDH10 or RDH12 or RDH13 or RDH14 or SDR16C5 or WWOX or SDR42E2
- (MAR06911): FAD + ubiquinol <=> FADH2 + ubiquinone [mitochondrion]. Genes: SDHC or ETFA or ETFB or ETFDH
- (MAR03277): H2O + trans,cis,cis-2,9,12-octadecatrienoyl-CoA => (3S)-3-hydroxylinoleoyl-CoA [mitochondrion]. Genes: HADHA and ECHS1 and EHHADH
- (MAR03489): (2R,6S,10S)-pristanate + ATP + CoA <=> (2S)-pristanoyl-CoA + AMP + PPi [peroxisome]. Genes: SLC27A2 or ACOT2 or ACOT4 or ACSL1 or ACSBG1 or ACSBG2 or ACSL3 or ACSL4 or ACSL5 or ACSL6 or MEIKIN
- (MAR02156): butyryl-[ACP] + H+ + malonyl-[ACP] => [ACP] + 3-oxohexanoyl-[ACP] + CO2 [cytoplasm]. Genes: FASN or OXSM
- (MAR07274): dolichyl-phosphate-D-mannose + G00006 => dolichyl-phosphate + G10595 + H+ [endoplasmic reticulum]. Genes: ALG3
- (MAR00271): (13Z)-octadecenoyl-CoA + AMP + PPi <=> (7Z)-octadecenoic acid + ATP + CoA [cytoplasm]. Genes: SLC27A2 or ACSL1 or ACSBG1 or ACSBG2 or ACSL3 or ACSL4 or ACSL5 or ACSL6 or MEIKIN
- (MAR10129): H2O + ursodeoxycholoyl-CoA => CoA + H+ + ursodeoxycholate [cytoplasm]
- (MAR03246): (S)-3-hydroxy-11-cis-octadecenoyl-CoA + NAD+ => 3-oxo-11-cis-octadecenoyl-CoA + H+ + NADH [mitochondrion]. Genes: HADHA and HSD17B10 and HADH
- (MAR06750): noradrenaline + SAM => H+ + normetanephrine + SAH [cytoplasm]. Genes: COMT or TOMT or LRRC51
- (MAR07386): H2O + keratan sulfate I, degradation product 10 => keratan sulfate I, degradation product 11 + N-acetylglucosamine [lysosome]. Genes: HEXA or HEXB or HEXD
- (MAR00632): 2-lysolecithin pool + acyl-CoA pool => CoA + PC-LD pool [cytoplasm]. Genes: LPCAT1 or LPCAT2 or LPCAT4 or LPCAT3
- (MAR01974): 4-androstene-3,17-dione + H+ + NADPH => NADP+ + testosterone [endoplasmic reticulum]. Genes: HSD17B11 or HSD17B8 or HSD17B6 or HSD17B12 or HSD17B1 or HSD17B2 or HSD17B7 or AKR1C3 or HSD17B3
- (MAR05374): O2 + 5,8,11,14-Eicosatetraenoyl Coenzyme A => H2O2 + 2,5,8,11,14-Eicosapentaenoyl Coenzyme A [peroxisome]. Genes: ACOX1
- (MAR03620): H+ + NADPH + 3-Oxo-Cis-9-Octadecenoyl Coenzyme A <=> NADP+ + 3(S)-Hydroxy-Cis-9-Octadecenoyl Coenzyme A [cytoplasm]
- (MAR01479): 4,4-dimethyl-14alpha-formyl-5alpha-cholesta-8,24-dien-3beta-ol + NADPH + O2 => 4,4-dimethyl-5alpha-cholesta-8,14,24-trien-3beta-ol + formate + H2O + NADP+ [cytoplasm]. Genes: CYP51A1
- (MAR11039): glutamine + histidine + lysine <=> 2 H2O + Glutaminyl-Histidyl-Lysine [cytoplasm]

Group: reactions without an EC number (part 19 of 27)
